MapMan bin: Multi-process regulation > phosphatidylinositol and inositol phosphate system > biosynthesis > lyso-phosphatidylinositol acyltransferase (LPIAT)
Species: Oryza alta
Database: MapMan bin assignment (PLAZA 5.0)
Identifier: 27.5.1.2
Parent bin: Multi-process regulation > phosphatidylinositol and inositol phosphate system > biosynthesis

Genes assigned to this bin (2):
- GWHGAZTO006777
- GWHGAZTO059107
